Organism: Secundilactobacillus silagincola. Proteins placed by automatic annotation (unreviewed entries).

Sub-pathway: (S)-3-hydroxy-3-methylglutaryl-CoA from (R)-mevalonate
Step 1 of 1: hydroxymethylglutaryl-CoA reductase (EC 1.1.1.88). Genes: mvaA (IWT5_01966, A0A1Z5J502)
  (R)-mevalonate + 2 NAD(+) + CoA = (3S)-3-hydroxy-3-methylglutaryl-CoA + 2 NADH + 2 H(+) [RHEA:14833]

Pathway: (R)-mevalonate degradation (metabolic intermediate metabolism) in Secundilactobacillus silagincola.
